L-arginine degradation via ADI pathway in Enterobacter genomosp. O

Class: Amino-acid degradation. Proteins placed by automatic annotation (unreviewed entries).

Sub-pathway: carbamoyl phosphate from L-arginine
Step 1 of 2: arginine deiminase (EC 3.5.3.6). Genes: arcA (AWI28_19520, A0A0X4EKS9)
  L-arginine + H2O = L-citrulline + NH4(+) [RHEA:19597]
